Bacterial cellulose biosynthesis in Shigella sonnei Ss046

Class: Glycan metabolism. Proteins placed by automatic annotation (unreviewed entries).

Other members. Genes: yhjN (SSON_3859, Q3YVR3)
